Sucrose metabolism in Brochothrix thermosphacta

Class: Glycan biosynthesis. Proteins placed by automatic annotation (unreviewed entries).

Other members. Genes: CNY62_08275 (A0A1D2LWT5)
